EMBL GEMs Patulibacter minatonensis DSM 18081: Aromatic Compounds Degradation, B Ketoadipate pathway
Organism: Patulibacter minatonensis DSM 18081
7 reactions and 7 genes.
The model file names no subsystems; reactions are grouped by the subsystem or pathway that their identifiers have in BiGG, VMH, KEGG or MetaCyc, so a group may be only a fragment of its pathway.

1. Benzoate 1,2-dioxygenase, EC 1.14.12.10
   H+ + Nicotinamide adenine dinucleotide - reduced + O2 + Benzoate => Nicotinamide adenine dinucleotide + Cis-1,2-Dihydroxycyclohexa-3,5-diene-1-carboxylate  (cytosol)
   Genes: WP_026909585.1 and WP_026912689.1 and WP_051472221.1

2. 1,2-dihydrodihydroxybenzoate dehydrogenase, EC 1.3.1.25
   Nicotinamide adenine dinucleotide + Cis-1,2-Dihydroxycyclohexa-3,5-diene-1-carboxylate => CO2 + Nicotinamide adenine dinucleotide - reduced + Catechol  (cytosol)
   Genes: WP_026912688.1

3. Catechol 1,2-dioxygenase;, EC 1.13.11.1
   O2 + Catechol => 2 H+ + Cis,cis-Muconate  (cytosol)
   Genes: WP_026912618.1

4. Muconate cycloisomerase, EC 5.5.1.1
   H+ + Cis,cis-Muconate <=> Mucolactone  (cytosol)

5. Mucolactone isomerase, EC 5.3.3.4
   Mucolactone <=> 5-Oxo-4,5-dihydrofuran-2-acetate  (cytosol)
   Genes: WP_026912619.1

6. 3-oxoadipate enol-lactone hydrolase, EC 3.1.1.24
   H2O + 5-Oxo-4,5-dihydrofuran-2-acetate => H+ + 3-Oxoadipate  (cytosol)
   Genes: WP_026912613.1

7. 3-oxoadipate CoA-transferase, EC 2.8.3.6
   Succinyl-CoA + 3-Oxoadipate => 3-Oxoadipyl-CoA + Succinate  (cytosol)

Genes: WP_026909585.1, WP_026912689.1, WP_051472221.1, WP_026912688.1, WP_026912618.1, WP_026912619.1, WP_026912613.1